A KEGG organism pathway
Organism: Natator depressus (flatback sea turtle) (Eukaryotes > Animals > Reptiles > Testudines)
Projected from a reference pathway through KEGG orthologs, so not all of it need apply to this organism.
Only part of this genome's gene assignments is listed here.

## Interactions and regulation (reference wiring, genes placed by orthology)
Key: -> activation, -| inhibition, => induced expression, =| repressed expression, --- binding, -+- dissociation, ..> indirect effect, -/- lost interaction, ... state change.
EGF -> EGFR
EGFR -> PLCG1/PLCG2/141982047 [PLCG1]; 141978397 [STAT5B]; CRKL/CRK; SHC1 group (SHC1, SHC2, SHC3, SHC4) (phosphorylation)
EGFR -> SRC; GRB2
PLCG1/PLCG2/141982047 [PLCG1] is linked to CAMK2B group (CAMK2B, CAMK2D, CAMK2G, CAMK2A) via D-myo-Inositol 1,4,5-trisphosphate
PLCG1/PLCG2/141982047 [PLCG1] is linked to PRKCA/PRKCB/PRKCG via Diacylglycerol
SRC -> PTK2 (phosphorylation)
CRKL/CRK -> ABL1/ABL2
SHC1 group -> GRB2
GRB2 -> SOS1/SOS2
SOS1/SOS2 -> HRAS group (HRAS, KRAS, NRAS, 141976712 [KRAS])
HRAS group -> BRAF/RAF1/ARAF
BRAF/RAF1/ARAF -> MAP2K1/MAP2K2 (phosphorylation)
MAP2K1/MAP2K2 -> MAPK1/141988425 [ERK] (phosphorylation)
MAPK1/141988425 [ERK] -> MYC; ELK1 (phosphorylation)
GRB2 -> GAB1
GAB1 -> PIK3CD group (PIK3CD, PIK3CA, PIK3CB, PIK3R2, PIK3R1, PIK3R3, 141978838 [PIK3CA_B_D])
PIK3CD group is linked to AKT2/AKT3/AKT1 via Phosphatidylinositol-3,4,5-trisphosphate
AKT2/AKT3/AKT1 -> MTOR (phosphorylation)
AKT2/AKT3/AKT1 -| BAD; GSK3B; CDKN1B; CDKN1A/141975679 [CDKN1A] (phosphorylation)
MTOR -> RPS6KB2/RPS6KB1 (phosphorylation)
MTOR -| EIF4EBP1 (phosphorylation)
EGFR -> PLCG1/PLCG2/141982047 [PLCG1]; CBL/CBLC; 141978397 [STAT5B]; CRKL/CRK (phosphorylation)
EGFR -> SRC; GRB2
AREG -> EGFR
HBEGF -> EGFR; ERBB4
ERBB4 -> SHC1 group (phosphorylation)
ERBB4 -> GRB2; PIK3CD group
ERBB4 -> 141978397 [STAT5B] (phosphorylation)
EREG -> EGFR; ERBB4
ERBB2 -> SHC1 group (phosphorylation)
ERBB2 -> GRB2
PAK2 group (PAK2, PAK3, PAK5, PAK6) ..> MAP2K4/MAP2K7
MAP2K4/MAP2K7 -> MAPK10/MAPK8/MAPK9 (phosphorylation)
MAPK10/MAPK8/MAPK9 -> JUN; ELK1 (phosphorylation)
NRG2 -> ERBB3; ERBB4
ERBB3 -> PIK3CD group
the complex of ERBB3 + ERBB2 -> SHC1 group (phosphorylation)
the complex of ERBB3 + ERBB2 -> GRB2
NRG3 -> ERBB4
the complex of ERBB4 + ERBB2 -> SHC1 group (phosphorylation)
the complex of ERBB4 + ERBB2 -> GRB2; PIK3CD group

## Genes
PIK3CD (141974319): phosphatidylinositol-4,5-bisphosphate 3-kinase catalytic subunit alpha/beta/delta [K00922; EC 2.7.1.153]
141978838: phosphatidylinositol-4,5-bisphosphate 3-kinase catalytic subunit alpha/beta/delta [K00922; EC 2.7.1.153]
PIK3CA (141993830): phosphatidylinositol-4,5-bisphosphate 3-kinase catalytic subunit alpha/beta/delta [K00922; EC 2.7.1.153]
PIK3CB (141994023): phosphatidylinositol-4,5-bisphosphate 3-kinase catalytic subunit alpha/beta/delta [K00922; EC 2.7.1.153]
141982047: phosphatidylinositol phospholipase C, gamma-1 [K01116; EC 3.1.4.11]
PLCG1 (141997783): phosphatidylinositol phospholipase C, gamma-1 [K01116; EC 3.1.4.11]
BAD (141991443): Bcl-2-antagonist of cell death [K02158]
PIK3R2 (141977940): phosphoinositide-3-kinase regulatory subunit alpha/beta/delta [K02649]
PIK3R1 (141987374): phosphoinositide-3-kinase regulatory subunit alpha/beta/delta [K02649]
PIK3R3 (141992573): phosphoinositide-3-kinase regulatory subunit alpha/beta/delta [K02649]
PRKCA (141998277): classical protein kinase C alpha type [K02677; EC 2.7.11.13]
HRAS (141988787): GTPase HRas [K02833]
GSK3B (142000354): glycogen synthase kinase 3 beta [K03083; EC 2.7.11.26]
SOS1 (141985536): son of sevenless [K03099]
SOS2 (141989641): son of sevenless [K03099]
EGF (141986342): epidermal growth factor [K04357]
EGFR (141982850): epidermal growth factor receptor [K04361; EC 2.7.10.1]
GRB2 (141998015): growth factor receptor-bound protein 2 [K04364]
BRAF (141978148): B-Raf proto-oncogene serine/threonine-protein kinase [K04365; EC 2.7.11.1]
RAF1 (141990671): RAF proto-oncogene serine/threonine-protein kinase [K04366; EC 2.7.11.1]
MAP2K1 (141995404): mitogen-activated protein kinase kinase 1 [K04368; EC 2.7.12.2]
MAP2K2 (141977891): mitogen-activated protein kinase kinase 2 [K04369; EC 2.7.12.2]
141988425: mitogen-activated protein kinase 1/3 [K04371; EC 2.7.11.24]
MAPK1 (141999611): mitogen-activated protein kinase 1/3 [K04371; EC 2.7.11.24]
ELK1 (141976210): ETS domain-containing protein Elk-1 [K04375]
MYC (141981269): Myc proto-oncogene protein [K04377]
PAK2 (141994117): p21-activated kinase 2 [K04410; EC 2.7.11.1]
MAP2K4 (141998937): mitogen-activated protein kinase kinase 4 [K04430; EC 2.7.12.2]
MAP2K7 (141974867): mitogen-activated protein kinase kinase 7 [K04431; EC 2.7.12.2]
CRKL (141999217): C-crk adapter molecule crk [K04438]
CRK (142000614): C-crk adapter molecule crk [K04438]
MAPK10 (141986243): mitogen-activated protein kinase 8/9/10 (c-Jun N-terminal kinase) [K04440; EC 2.7.11.24]
MAPK8 (141990847): mitogen-activated protein kinase 8/9/10 (c-Jun N-terminal kinase) [K04440; EC 2.7.11.24]
MAPK9 (141991920): mitogen-activated protein kinase 8/9/10 (c-Jun N-terminal kinase) [K04440; EC 2.7.11.24]
JUN (141992945): transcription factor AP-1 [K04448]
AKT2 (141976647): RAC serine/threonine-protein kinase [K04456; EC 2.7.11.1]
AKT3 (141985125): RAC serine/threonine-protein kinase [K04456; EC 2.7.11.1]
AKT1 (141989535): RAC serine/threonine-protein kinase [K04456; EC 2.7.11.1]
CAMK2B (141978260): calcium/calmodulin-dependent protein kinase (CaM kinase) II [K04515; EC 2.7.11.17]
CAMK2D (141986352): calcium/calmodulin-dependent protein kinase (CaM kinase) II [K04515; EC 2.7.11.17]
CAMK2G (141990814): calcium/calmodulin-dependent protein kinase (CaM kinase) II [K04515; EC 2.7.11.17]
CAMK2A (141991896): calcium/calmodulin-dependent protein kinase (CaM kinase) II [K04515; EC 2.7.11.17]
RPS6KB2 (141988694): ribosomal protein S6 kinase beta [K04688; EC 2.7.11.1]
RPS6KB1 (142000357): ribosomal protein S6 kinase beta [K04688; EC 2.7.11.1]
CBL (141976031): E3 ubiquitin-protein ligase CBL [K04707; EC 2.3.2.27]
CBLC (141977233): E3 ubiquitin-protein ligase CBL [K04707; EC 2.3.2.27]
ERBB2 (141978695): receptor tyrosine-protein kinase erbB-2 [K05083; EC 2.7.10.1]
ERBB3 (141975061): receptor tyrosine-protein kinase erbB-3 [K05084; EC 2.7.10.1]
ERBB4 (141996180): receptor tyrosine-protein kinase erbB-4 [K05085; EC 2.7.10.1]
NRG2 (141992093): neuregulin 2 [K05456]
NRG3 (141990904): neuregulin 3 [K05457]
SRC (141997778): tyrosine-protein kinase Src [K05704; EC 2.7.10.2]
PTK2 (141982071): focal adhesion kinase 1 [K05725; EC 2.7.10.2]
PAK3 (141993141): p21-activated kinase 3 [K05733; EC 2.7.11.1]
PAK6 (141989267): p21-activated kinase 6 [K05735; EC 2.7.11.1]
PAK5 (141985485): p21-activated kinase 5 [K05736; EC 2.7.11.1]
PLCG2 (141996641): phosphatidylinositol phospholipase C, gamma-2 [K05859; EC 3.1.4.11]
SHC1 (141977131): SHC-transforming protein 1 [K06279]
ABL1 (142000024): abelson tyrosine-protein kinase 1 [K06619; EC 2.7.10.2]
CDKN1B (141975643): cyclin-dependent kinase inhibitor 1B [K06624]
CDKN1A (141975536): cyclin-dependent kinase inhibitor 1A [K06625]
141975679: cyclin-dependent kinase inhibitor 1A [K06625]
MTOR (141974392): serine/threonine-protein kinase mTOR [K07203; EC 2.7.11.1]
EIF4EBP1 (141978050): eukaryotic translation initiation factor 4E binding protein 1 [K07205]
KRAS (141976441): GTPase KRas [K07827]
141976712: GTPase KRas [K07827]
NRAS (141975739): GTPase NRas [K07828]
HBEGF (141992798): heparin-binding EGF-like growth factor [K08523]
ARAF (141976817): A-Raf proto-oncogene serine/threonine-protein kinase [K08845; EC 2.7.11.1]
ABL2 (141992216): abelson tyrosine-protein kinase 2 [K08887; EC 2.7.10.2]
GAB1 (141986442): GRB2-associated-binding protein 1 [K09593]
AREG (141985731): amphiregulin [K09782]
EREG (141985732): epiregulin [K09784]
141978397: signal transducer and activator of transcription 5B [K11224]
SHC2 (141977812): SHC-transforming protein 2 [K17447]
SHC3 (141987614): SHC-transforming protein 3 [K17448]
SHC4 (141994541): SHC-transforming protein 4 [K17449]
PRKCB (141994701): classical protein kinase C beta type [K19662; EC 2.7.11.13]
PRKCG (141976902): classical protein kinase C gamma type [K19663; EC 2.7.11.13]

Name of this pathway: ErbB signaling pathway - Natator depressus (flatback sea turtle)
KEGG pathway nds04012
Class: Environmental Information Processing > Signal transduction
